Protein modification > phosphorylation > TKL protein kinase superfamily > receptor-like protein kinase (RLCK-II)
Durio zibethinus, MapMan bin assignment (PLAZA 5.0)

Identifier: 18.4.1.33
Parent bin: Protein modification > phosphorylation > TKL protein kinase superfamily

Genes assigned to this bin (3):
- Duzib151G0935
- Duzib212G0090
- Duzib268G0736
